Organism: Allolucifera butyrica. Proteins placed by automatic annotation (unreviewed entries).

Member: phosphate propanoyltransferase (EC 2.3.1.222). Genes: LUCI_0510 (A0A498R538), LUCI_3169 (A0A498R8Q8)
  propanoyl-CoA + phosphate = propanoyl phosphate + CoA [RHEA:28046]

Pathway: 1,2-propanediol degradation (polyol metabolism) in Allolucifera butyrica.
